Pyruvate metabolism - Hymenobacter yonginensis
KEGG pathway hyk00620
Organism: Hymenobacter yonginensis (Prokaryotes > Bacteria > Bacteroidota > Hymenobacter)
Genes are placed on KEGG's reference pathway by orthology. The organism may not use every step.
Class: Metabolism > Carbohydrate metabolism

[Pyruvate oxidation, pyruvate => acetyl-CoA (module M00307, complete in this genome)]
Step 1: Pyruvate + Thiamin diphosphate => 2-(alpha-Hydroxyethyl)thiamine diphosphate. Pyruvate + Thiamin diphosphate <=> 2-(alpha-Hydroxyethyl)thiamine diphosphate + CO2 (R00014, EC 1.2.4.1). Catalysed by pyruvate dehydrogenase E1 component subunit alpha: pdhA (O9Z63_17360); pyruvate dehydrogenase E1 component subunit beta: O9Z63_05430.
Step 2: 2-(alpha-Hydroxyethyl)thiamine diphosphate + Enzyme N6-(lipoyl)lysine <=> [Dihydrolipoyllysine-residue acetyltransferase] S-acetyldihydrolipoyllysine + Thiamin diphosphate (R03270, EC 1.2.4.1). Catalysed by pyruvate dehydrogenase E1 component subunit alpha: pdhA; pyruvate dehydrogenase E1 component subunit beta: O9Z63_05430.
Step 3: [Dihydrolipoyllysine-residue acetyltransferase] S-acetyldihydrolipoyllysine <=> Acetyl-CoA + Enzyme N6-(dihydrolipoyl)lysine. Acetyl-CoA + Enzyme N6-(dihydrolipoyl)lysine <=> CoA + [Dihydrolipoyllysine-residue acetyltransferase] S-acetyldihydrolipoyllysine (R02569, EC 2.3.1.12). Catalysed by pyruvate dehydrogenase E2 component (dihydrolipoyllysine-residue acetyltransferase): O9Z63_10725.
  Alternative to steps 1-3: Pyruvate => Acetyl-CoA. Pyruvate + CoA + NAD+ <=> Acetyl-CoA + CO2 + NADH + H+ (R00209, EC 1.2.1.104). Catalysed by pyruvate dehydrogenase E1 component subunit alpha: pdhA; pyruvate dehydrogenase E1 component subunit beta: O9Z63_05430; dihydrolipoyl dehydrogenase: lpdA (O9Z63_02730), lpdA (O9Z63_15485); pyruvate dehydrogenase E2 component (dihydrolipoyllysine-residue acetyltransferase): O9Z63_10725.
Step 4: Enzyme N6-(dihydrolipoyl)lysine <=> Enzyme N6-(lipoyl)lysine. Enzyme N6-(dihydrolipoyl)lysine + NAD+ <=> Enzyme N6-(lipoyl)lysine + NADH + H+ (R07618, EC 1.8.1.4). Catalysed by dihydrolipoyl dehydrogenase: lpdA.

[Phosphate acetyltransferase-acetate kinase pathway, acetyl-CoA => acetate (module M00579, complete in this genome)]
Step 1: Acetyl-CoA <=> Acetyl phosphate. Acetyl-CoA + Orthophosphate <=> CoA + Acetyl phosphate (R00230, EC 2.3.1.8). Catalysed by phosphate acetyltransferase: pta (O9Z63_02700).
Step 2: Acetyl phosphate <=> Acetate. ATP + Acetate <=> ADP + Acetyl phosphate (R00315, EC 2.7.2.1). Catalysed by acetate kinase: O9Z63_02685.

[Further reactions]
  (S)-Malate <=> Pyruvate + CO2. (S)-Malate + NADP+ <=> Pyruvate + CO2 + NADPH + H+ (R00216, EC 1.1.1.40). Catalysed by malate dehydrogenase (oxaloacetate-decarboxylating)(NADP+): O9Z63_15020.
  Oxaloacetate <=> (S)-Malate. (S)-Malate + NAD+ <=> Oxaloacetate + NADH + H+ (R00342, EC 1.1.1.37). Catalysed by malate dehydrogenase: mdh (O9Z63_01895).
  Phosphoenolpyruvate => Pyruvate. ATP + Pyruvate <=> ADP + Phosphoenolpyruvate (R00200, EC 2.7.1.40). Catalysed by pyruvate kinase: pyk (O9Z63_01350).
  Acetyl phosphate => Acetate. Acetyl phosphate + H2O <=> Acetate + Orthophosphate (R00317, EC 3.6.1.7). Catalysed by acylphosphatase: O9Z63_01160.
  Acetate <=> Acetyl adenylate. ATP + Acetate <=> Diphosphate + Acetyl adenylate (R00316, EC 6.2.1.1). Catalysed by acetyl-CoA synthetase: acs (O9Z63_06200).
  Acetyl adenylate <=> Acetyl-CoA. Acetyl adenylate + CoA <=> AMP + Acetyl-CoA (R00236, EC 6.2.1.1). Catalysed by acetyl-CoA synthetase: acs.
  Acetyl-CoA => Acetoacetyl-CoA. 2 Acetyl-CoA <=> CoA + Acetoacetyl-CoA (R00238, EC 2.3.1.9). Catalysed by acetyl-CoA C-acetyltransferase: O9Z63_05520.
  Acetyl-CoA => (S)-Malate. (S)-Malate + CoA <=> Acetyl-CoA + H2O + Glyoxylate (R00472, EC 2.3.3.9). Catalysed by malate synthase: aceB (O9Z63_12130).
  Pyruvate => Oxaloacetate. ATP + Pyruvate + HCO3- <=> ADP + Orthophosphate + Oxaloacetate (R00344, EC 6.4.1.1). Catalysed by pyruvate carboxylase: O9Z63_04995.
  Acetyl-CoA => Malonyl-CoA. ATP + Acetyl-CoA + HCO3- <=> ADP + Orthophosphate + Malonyl-CoA (R00742, EC 6.4.1.2). Catalysed by acetyl-CoA carboxylase, biotin carboxylase subunit: accC (O9Z63_05685), accC (O9Z63_07100); acetyl-CoA carboxylase carboxyl transferase subunit alpha: O9Z63_08695; acetyl-CoA carboxylase carboxyl transferase subunit beta: accD (O9Z63_12930); acetyl-CoA carboxylase biotin carboxyl carrier protein: accB (O9Z63_05690).
  (R)-Lactate <=> Pyruvate. (R)-Lactate + NAD+ <=> Pyruvate + NADH + H+ (R00704, EC 1.1.1.28). Catalysed by D-lactate dehydrogenase: O9Z63_07090.
  Oxaloacetate <=> Phosphoenolpyruvate. ATP + Oxaloacetate <=> ADP + Phosphoenolpyruvate + CO2 (R00341, EC 4.1.1.49). Catalysed by phosphoenolpyruvate carboxykinase (ATP): pckA (O9Z63_08625).
  Phosphoenolpyruvate => Pyruvate. Nucleoside triphosphate + Pyruvate <=> NDP + Phosphoenolpyruvate (R02320, EC 2.7.1.40). Catalysed by pyruvate kinase: pyk.
  (S)-Malate <=> Fumarate. (S)-Malate <=> Fumarate + H2O (R01082, EC 4.2.1.2). Catalysed by fumarate hydratase, class II: fumC (O9Z63_16855).
  (S)-Malate <=> Oxaloacetate. (S)-Malate + FAD <=> Oxaloacetate + FADH2 (R01257, EC 1.1.5.4). Catalysed by malate dehydrogenase (quinone): O9Z63_04215.
  Ethanol <=> Acetaldehyde. Ethanol + NADP+ <=> Acetaldehyde + NADPH + H+ (R00746, EC 1.1.1.2). Catalysed by alcohol dehydrogenase (NADP+): O9Z63_00625.
  Acetaldehyde <=> Acetate. Acetaldehyde + NAD+ + H2O <=> Acetate + NADH + H+ (R00710, EC 1.2.1.3). Catalysed by aldehyde dehydrogenase (NAD+): O9Z63_15395.
  Acetaldehyde <=> Acetate. Acetaldehyde + NADP+ + H2O <=> Acetate + NADPH + H+ (R00711, EC 1.2.1.-). Catalysed by aldehyde dehydrogenase: O9Z63_00990.
  (R)-S-Lactoylglutathione => (R)-Lactate. (R)-S-Lactoylglutathione + H2O <=> Glutathione + (R)-Lactate (R01736, EC 3.1.2.6). Catalysed by hydroxyacylglutathione hydrolase: O9Z63_00025, O9Z63_02925, O9Z63_05465.

[Modules complete in this genome]
  Phosphate acetyltransferase-acetate kinase pathway, acetyl-CoA => acetate (M00579)
  Pyruvate oxidation, pyruvate => acetyl-CoA (M00307)
